Histidine metabolism in Candidatus Bacteroides intestinigallinarum
Subsystem of 2838470.7 (emmamglass/ProbioticsAndWomensHealth), a genome-scale metabolic model of Candidatus Bacteroides intestinigallinarum. It holds 14 reactions and 20 genes.
The model file names no subsystems; reactions are grouped by the subsystem or pathway that their identifiers have in BiGG, VMH, KEGG or MetaCyc, so a group may be only a fragment of its pathway.
The model names genes by KEGG entries, such as boa:Bovatus_00095. These are probably homologs, not this organism's own genes.

1. Phosphoribosyladenosine Triphosphate:Pyrophosphate Phosphoribosyltransferase (rxn19213_c), EC 2.4.2.17
   ATP + PRPP → Phosphoribosyl-ATP + PPi + H+  (cytosol)
   Genes: boa:Bovatus_00095

2. Phosphoribosyl-Atp Pyrophosphatase (rxn19898_c), EC 3.6.1.31
   H2O + Phosphoribosyl-ATP → Phosphoribosyl-AMP + PPi + 2 H+  (cytosol)
   Genes: boa:Bovatus_01411

3. 1-(5-phospho-D-ribosyl)-AMP 1,6-hydrolase (rxn30697_c), EC 3.5.4.19
   H2O + Phosphoribosyl-AMP ⇌ phosphoribosylformiminoaicar-phosphate  (cytosol)
   Genes: boa:Bovatus_01411

4. 1-(5-Phosphoribosyl)-5-[(5-Phosphoribosylamino)Methylideneamino]Imidazole-4-Carboxamide Ketol-Isomerase (rxn20608_c), EC 5.3.1.16
   phosphoribosylformiminoaicar-phosphate ⇌ phosphoribulosylformimino-AICAR-phosphate  (cytosol)
   Genes: ksc:CD178_01625 or boa:Bovatus_01413

5. GLUTAMIDOTRANS-RXN (rxn19830_c), EC 2.4.2.-, 4.1.3.-, 4.3.2.10
   L-Glutamine + phosphoribulosylformimino-AICAR-phosphate → D-erythro-imidazol-glycerol-phosphate + AICAR + L-Glutamate + H+  (cytosol)
   Genes: rsy:RSUY_05230 or boa:Bovatus_01414 or boa:Bovatus_01412

6. 5-Amino-2-oxopentanoate:2-oxoglutarate aminotransferase (rxn38148_c), EC 2.6.1.9
   L-Glutamate + imidazole acetol-phosphate ⇌ 2-Oxoglutarate + L-histidinol-phosphate  (cytosol)
   Genes: boa:Bovatus_03503 or boa:Bovatus_00097

7. HISTIDPHOS-RXN (rxn30698_c), EC 3.1.3.15
   L-histidinol-phosphate + H2O → L-Histidinol + Phosphate  (cytosol)
   Genes: boa:Bovatus_00098 or boa:Bovatus_01563 or boa:Bovatus_04524

8. Histidinol dehydrogenase (rxn19896_c), EC 1.1.1.23
   NAD + L-Histidinol ⇌ NADH + H+ + L-Histidinal  (cytosol)
   Genes: boa:Bovatus_00096 or tpi:TREPR_3204

9. Histidinal dehydrogenase (rxn19892_c), EC 1.1.1.23
   L-Histidinal + H2O + NAD ⇌ L-Histidine + NADH + 2 H+  (cytosol)
   Genes: boa:Bovatus_00096 or tpi:TREPR_3204

10. L-Histidine Ammonia-Lyase (Urocanate-Forming) (rxn00867_c), EC 4.3.1.3
   L-Histidine → Urocanate + NH3  (cytosol)
   Genes: boa:Bovatus_02748 or boa:Bovatus_04083

11. 4,5-Dihydro-4-oxo-5-imidazolepropanoate hydro-lyase (rxn02085_c), EC 4.2.1.49
   4-Imidazolone-5-propanoate ⇌ Urocanate + H2O  (cytosol)
   Genes: boa:Bovatus_02752

12. 5-Formiminotetrahydrofolate:L-glutamate N-formiminotransferase (rxn01641_c), EC 2.1.2.5
   5-Formiminotetrahydrofolate + L-Glutamate ⇌ Tetrahydrofolate + N-Formimino-L-glutamate  (cytosol)
   Genes: boa:Bovatus_02751 or muc:MuYL_1012

13. D-erythro-1-(Imidazol-4-yl)glycerol 3-phosphate hydro-lyase (rxn30708_c), EC 4.2.1.19
   D-erythro-imidazol-glycerol-phosphate → imidazole acetol-phosphate + H2O  (cytosol)
   Genes: boa:Bovatus_00098

14. 4-imidazolone-5-propanoate amidohydrolase (rxn01642_c), EC 3.5.2.7
   4-Imidazolone-5-propanoate + H2O → N-Formimino-L-glutamate  (cytosol)
   Genes: boa:Bovatus_02750

Genes: ksc:CD178_01625, boa:Bovatus_01413, rsy:RSUY_05230, boa:Bovatus_01414, boa:Bovatus_01412, boa:Bovatus_00098, boa:Bovatus_01563, boa:Bovatus_04524, boa:Bovatus_00095, boa:Bovatus_02750, boa:Bovatus_00096, tpi:TREPR_3204, boa:Bovatus_02752, boa:Bovatus_03503, boa:Bovatus_00097, boa:Bovatus_02748, boa:Bovatus_04083, boa:Bovatus_02751, muc:MuYL_1012, boa:Bovatus_01411